Gut microbiome atlas model msp_2054: Steroid hormone biosynthesis
Organism: unclassified Ruminococcaceae (metagenomic species pangenome msp_2054)
5 reactions.
The model file names no subsystems; reactions are grouped by the subsystem or pathway that their identifiers have in BiGG, VMH, KEGG or MetaCyc, so a group may be only a fragment of its pathway.

reaction | equation | compartment | EC | gene rule | PMID
rxn02798: Estrone 3-sulfate sulfohydrolase | H2O + Estrone 3-sulfate => Sulfate + H+ + Estrone | cytosol | 3.1.6.1 | - | -
rxn03301: Cortolone:NAD+ oxidoreductase | NADH + H+ + Urocortisone => NAD + Cortolone | cytosol | 1.1.1.53 | - | -
rxn03304: Cortol:NAD+ oxidoreductase | NADH + H+ + Urocortisol => NAD + Cortol | cytosol | 1.1.1.53 | - | -
rxn03313: 3alpha,20alpha,21-Trihydroxy-5beta-pregnane-11-one:NAD+ | NADH + H+ + 5beta-Pregnane-3alpha,21-diol-11,20-dione => NAD + 3alpha,20alpha,21-Trihydroxy-5beta-pregnane-11-one | cytosol | 1.1.1.53 | - | -
rxn03316: Pregnanediol:NAD+ oxidoreductase | NADH + H+ + 3alpha-Hydroxy-5beta-pregnane-20-one => NAD + Diol | cytosol | 1.1.1.53 | - | -